Cell cycle organisation > mitosis and meiosis > sister chromatid separation > cohesin dissociation > centromeric cohesion protection factor (SGO)
Dioscorea dumetorum, MapMan bin assignment (PLAZA 5.0)

Identifier: 13.3.4.4.2
Parent bin: Cell cycle organisation > mitosis and meiosis > sister chromatid separation > cohesin dissociation

Genes assigned to this bin (2):
- DDU002G0141
- DDU914G0062
